Organism: Triticum aestivum
Source: MapMan bin assignment (PLAZA 5.0)

Factor (8):
- LOC123087584 (elongation factor Tu, mitochondrial)
- LOC123099179 (elongation factor Tu, mitochondrial-like)
- LOC123114345 (elongation factor Tu, mitochondrial)
- LOC123117800 (elongation factor Tu, mitochondrial-like)
- LOC123123841 (elongation factor Tu, mitochondrial)
- LOC123127593 (elongation factor Tu, chloroplastic)
- LOC123137329 (elongation factor Tu, chloroplastic)
- LOC123144695 (elongation factor Tu, chloroplastic)

Factor (7):
LOC123101972, LOC123102619, LOC123110803, LOC123119801, LOC123162909, LOC123163741, TraesCS7A03G0843700

Factor (6):
- LOC123170498 (elongation factor G, mitochondrial)
- LOC123189925 (elongation factor G-2, chloroplastic)
- LOC123147787 (elongation factor G, mitochondrial)
- LOC123162852 (elongation factor G, mitochondrial)
- LOC123054037 (elongation factor G-2, chloroplastic)
- LOC123046150 (elongation factor G-2, chloroplastic)

Factor (6):
LOC123113833 LOC123086461 LOC123123341 LOC123096494 LOC123105524 LOC123091533

MapMan bin: Protein biosynthesis > organelle machinery > translation elongation
Identifier: 17.7.4
Parent bin: Protein biosynthesis > organelle machinery
Child terms with annotated genes: Protein biosynthesis > organelle machinery > translation elongation > elongation factor (EF-Tu) (8); Protein biosynthesis > organelle machinery > translation elongation > elongation factor (EF-Ts) (7); Protein biosynthesis > organelle machinery > translation elongation > elongation factor (EF-G) (6); Protein biosynthesis > organelle machinery > translation elongation > elongation factor (EF-P) (6)
